EMBL GEMs Solemya velesiana gill symbiont: Histidine metabolism
Organism: Solemya velesiana gill symbiont
10 reactions and 12 genes.
The model file names no subsystems; reactions are grouped by the subsystem or pathway that their identifiers have in BiGG, VMH, KEGG or MetaCyc, so a group may be only a fragment of its pathway.

reaction | equation | compartment | EC | gene rule | PMID
PRPPS: Phosphoribosylpyrophosphate synthetase | ATP + Alpha-D-Ribose 5-phosphate ⇌ AMP + H+ + 5-Phospho-alpha-D-ribose 1-diphosphate | cytosol | 2.7.6.1 | WP_078484886.1 | -
ATPPRT: ATP phosphoribosyltransferase | ATP + 5-Phospho-alpha-D-ribose 1-diphosphate → Diphosphate + 1-(5-Phosphoribosyl)-ATP | cytosol | 2.4.2.17 | WP_078483159.1 | -
PRATPP: Phosphoribosyl-ATP pyrophosphatase | H2O + 1-(5-Phosphoribosyl)-ATP → H+ + Diphosphate + 1-(5-Phosphoribosyl)-AMP | cytosol | 3.6.1.31 | WP_078483063.1 | -
PRAMPC: Phosphoribosyl-AMP cyclohydrolase | H2O + 1-(5-Phosphoribosyl)-AMP → 1-(5-Phosphoribosyl)-5-[(5-phosphoribosylamino)methylideneamino]imidazole-4-carboxamide | cytosol | 3.5.4.19 | WP_078483064.1 | -
PRMICI: 1-(5-phosphoribosyl)-5-[(5-phosphoribosylamino)methylideneamino)imidazole-4-carboxamide isomerase | 1-(5-Phosphoribosyl)-5-[(5-phosphoribosylamino)methylideneamino]imidazole-4-carboxamide ⇌ 5-[(5-phospho-1-deoxyribulos-1-ylamino)methylideneamino]-1-(5-phosphoribosyl)imidazole-4-carboxamide | cytosol | 5.3.1.16 | WP_078483066.1 | -
IG3PS: Imidazole-glycerol-3-phosphate synthase | L-Glutamine + 5-[(5-phospho-1-deoxyribulos-1-ylamino)methylideneamino]-1-(5-phosphoribosyl)imidazole-4-carboxamide → 5-Amino-1-(5-Phospho-D-ribosyl)imidazole-4-carboxamide + D-erythro-1-(Imidazol-4-yl)glycerol 3-phosphate + L-Glutamate + H+ | cytosol | 4.1.3.- | WP_078483065.1 and WP_078483067.1 | -
IGPDH: Imidazoleglycerol-phosphate dehydratase | D-erythro-1-(Imidazol-4-yl)glycerol 3-phosphate → H2O + 3-(Imidazol-4-yl)-2-oxopropyl phosphate | cytosol | 4.2.1.19 | WP_078483068.1 | -
HSTPT: Histidinol-phosphate transaminase | L-Glutamate + 3-(Imidazol-4-yl)-2-oxopropyl phosphate → 2-Oxoglutarate + L-Histidinol phosphate | cytosol | 2.6.1.9 | WP_078483157.1 | -
HISTP: Histidinol-phosphatase | H2O + L-Histidinol phosphate → L-Histidinol + Phosphate | cytosol | 3.1.3.15 | WP_078483761.1 or WP_078484072.1 | -
HISTD: Histidinol dehydrogenase | H2O + L-Histidinol + 2 Nicotinamide adenine dinucleotide → 3 H+ + L-Histidine + 2 Nicotinamide adenine dinucleotide - reduced | cytosol | 1.1.1.23 | WP_078483158.1 | -